AGORA2 Shuttleworthia satelles DSM 14600: Terpenoid backbone biosynthesis
Organism: Shuttleworthia satelles DSM 14600
14 reactions and 8 genes.

- Glyceraldehyde 3-phosphate + H+ + Pyruvate -> CO2 + 1-deoxy-D-xylulose 5-phosphate in the cytosol. 1-deoxy-D-xylulose 5-phosphate synthase (EC 4.1.3.37), encoded by GCWU000342_RS03880. MetaNetX MNXR55306.
- 1-deoxy-D-xylulose 5-phosphate + H+ + NADPH <-> 2-C-methyl-D-erythritol 4-phosphate + NADP+ in the cytosol. 1-deoxy-D-xylulose reductoisomerase, reversible (EC 1.1.1.267), encoded by GCWU000342_RS05415. MetaNetX MNXR1818.
- 2-C-methyl-D-erythritol 4-phosphate + CTP + H+ -> 4-(cytidine 5-diphospho)-2-C-methyl-D-erythritol + Diphosphate in the cytosol. 2-C-methyl-D-erythritol 4-phosphate cytidylyltransferase (EC 2.7.7.60), encoded by GCWU000342_RS06840. MetaNetX MNXR69431.
- 4-(cytidine 5-diphospho)-2-C-methyl-D-erythritol + ATP -> 2-phospho-4-(cytidine 5-diphospho)-2-C-methyl-D-erythritol + ADP + H+ in the cytosol. 4-(cytidine 5-diphospho)-2-C-methyl-D-erythritol kinase (EC 2.7.1.148), encoded by GCWU000342_RS03050. MetaNetX MNXR1102.
- 2-phospho-4-(cytidine 5-diphospho)-2-C-methyl-D-erythritol -> 2-C-methyl-D-erythritol 2,4-cyclodiphosphate + CMP in the cytosol. 2-C-methyl-D-erythritol 2,4-cyclodiphosphate synthase (EC 4.6.1.12), encoded by GCWU000342_RS03705. MetaNetX MNXR3474.
- 2-C-methyl-D-erythritol 2,4-cyclodiphosphate + NADH -> 1-hydroxy-2-methyl-2-(E)-butenyl 4-diphosphate + H2O + NAD+ in the cytosol. 2C-methyl-D-erythritol 2,4 cyclodiphosphate dehydratase (EC 1.17.7.1), encoded by GCWU000342_RS05405. MetaNetX MNXR55700.
- 1-hydroxy-2-methyl-2-(E)-butenyl 4-diphosphate + H+ + NADH -> Dimethylallyl diphosphate + H2O + NAD+ in the cytosol. 1-hydroxy-2-methyl-2-(E)-butenyl 4-diphosphate reductase (dmpp) (EC 1.17.1.2), encoded by GCWU000342_RS05155. MetaNetX MNXR68731.
- 1-hydroxy-2-methyl-2-(E)-butenyl 4-diphosphate + H+ + NADPH <-> Dimethylallyl diphosphate + H2O + NADP+ in the cytosol. 4-hydroxy-3-methylbut-2-enyl diphosphate reductase (NADP), reversible (EC 1.17.1.2), encoded by GCWU000342_RS05155. MetaNetX MNXR71767.
- 1-hydroxy-2-methyl-2-(E)-butenyl 4-diphosphate + H+ + NADH -> H2O + Isopentenyl diphosphate + NAD+ in the cytosol. 1-hydroxy-2-methyl-2-(E)-butenyl 4-diphosphate reductase (ipdp) (EC 1.17.1.2), encoded by GCWU000342_RS05155. MetaNetX MNXR55660.
- 2-trans,6-trans,10-trans-geranylgeranyl diphosphate(3-) + Isopentenyl diphosphate -> all-trans-Pentaprenyl diphosphate + Diphosphate in the cytosol. geranylgeranyltranstransferase (EC 2.5.1.81), encoded by GCWU000342_RS05080. MetaNetX MNXR71442.
- Isopentenyl diphosphate + all-trans-Pentaprenyl diphosphate -> all-trans-Hexaprenyl diphosphate + Diphosphate in the cytosol. trans-pentaprenyltranstransferase (EC 2.5.1.90), encoded by GCWU000342_RS05080. MetaNetX MNXR74519.
- all-trans-Hexaprenyl diphosphate + Isopentenyl diphosphate -> all-trans-Heptaprenyl diphosphate + Diphosphate in the cytosol. trans-hexaprenyltranstransferase (EC 2.5.1.30), encoded by GCWU000342_RS05080 and unknown gene. MetaNetX MNXR69238.
- all-trans-Heptaprenyl diphosphate + Isopentenyl diphosphate -> all-trans-Octaprenyl diphosphate + Diphosphate in the cytosol. all-trans-Heptaprenyltransferase (EC 2.5.1.90), no gene assigned. MetaNetX MNXR74518.
- 1-hydroxy-2-methyl-2-(E)-butenyl 4-diphosphate + H+ + NADPH -> H2O + Isopentenyl diphosphate + NADP+ in the cytosol. isopentenyl-diphosphateNAD(P)+ oxidoreductase (EC 1.17.1.2), encoded by GCWU000342_RS05155. MetaNetX MNXR57060.

Genes: GCWU000342_RS03050, GCWU000342_RS05155, GCWU000342_RS05415, GCWU000342_RS03880, GCWU000342_RS05080, GCWU000342_RS05405, GCWU000342_RS03705, GCWU000342_RS06840